L-proline degradation into L-glutamate in Tropicimonas sediminicola

Class: Amino-acid degradation. Proteins placed by automatic annotation (unreviewed entries).

Sub-pathway: L-glutamate from L-proline
Step 2 of 2: L-glutamate gamma-semialdehyde dehydrogenase (EC 1.2.1.88); proline dehydrogenase (EC 1.5.5.2). Genes: SAMN05421757_102155 (A0A239EIF0)
  L-glutamate 5-semialdehyde + NAD(+) + H2O = L-glutamate + NADH + 2 H(+) [RHEA:30235]
  L-proline + a quinone = (S)-1-pyrroline-5-carboxylate + a quinol + H(+) [RHEA:23784]
